Organism: Zea mays
Source: MapMan bin assignment (MapMan store resource 537)

Genes assigned to this bin (4):
LOC100037819 LOC103650615 Zm00001d018152 Zm00001d039815

MapMan bin: RNA processing > mRNA silencing > transacting siRNA pathway > stabilization factor (SGS3)
Identifier: 16.5.1.7
Parent bin: RNA processing > mRNA silencing > transacting siRNA pathway
